Organism: Cellulosilyticum lentocellum DSM 5427, genome GCF_000178835.2 (Clostridia); 6 of 6 orthologous groups of one pathway present.

- GdhA, Glutamate dehydrogenase (COG0334; EC 1.4.1.2;EC 1.4.1.4): CLOLE_RS11005 (WP_013657189.1, 449 aa)
- GlnA, Glutamine synthetase (COG0174; EC 6.3.1.2): CLOLE_RS21285 (WP_013659187.1, 438 aa)
- GltB1, Glutamate synthase domain 1 (COG0067; EC 1.4.1.13): CLOLE_RS21280 (WP_013659186.1, 1516 aa)
- GltB2, Glutamate synthase domain 2 (COG0069; EC 1.4.1.13): CLOLE_RS21280 (WP_013659186.1, 1516 aa)
- GltB3, Glutamate synthase domain 3 (COG0070; EC 1.4.1.13): CLOLE_RS21280 (WP_013659186.1, 1516 aa)
- GltD, NADPH-dependent glutamate synthase small chain (COG0493; EC 1.4.1.13): CLOLE_RS00910 (WP_270049149.1, 415 aa), CLOLE_RS03310 (WP_013655647.1, 461 aa), CLOLE_RS21275 (WP_013659185.1, 495 aa)

Pathway or system: Glutamine biosynthesis.
